Organism: Bradyrhizobium rifense. Proteins placed by automatic annotation (unreviewed entries).

Member: phosphatidylglycerol--prolipoprotein diacylglyceryl transferase (EC 2.5.1.145). Genes: lgt (FXB40_39535, A0A5D3K3E9)
  L-cysteinyl-[prolipoprotein] + a 1,2-diacyl-sn-glycero-3-phospho-(1'-sn-glycerol) = an S-1,2-diacyl-sn-glyceryl-L-cysteinyl-[prolipoprotein] + sn-glycerol 1-phosphate + H(+) [RHEA:56712]

Pathway: lipoprotein biosynthesis (diacylglyceryl transfer) (protein modification) in Bradyrhizobium rifense.
